MapMan bin: Chromatin organisation > post-translational histone modification > histone arginine methylation > histone methylase (PRMT4)
Species: Secale cereale
Database: MapMan bin assignment (PLAZA 5.0)
Identifier: 12.3.4.2
Parent bin: Chromatin organisation > post-translational histone modification > histone arginine methylation

Genes assigned to this bin (1):
- GWHGASIY006579
